# Lipid metabolism > glycerolipid biosynthesis > phosphatidylcholine > phosphotidyl-base N-methyltransferase

Organism: Populus trichocarpa
Source: MapMan bin assignment (PLAZA 5.0)

Genes assigned to this bin (2):
- LOC7478302 (phosphatidyl-N-methylethanolamine N-methyltransferase)
- LOC18094257 (phosphatidyl-N-methylethanolamine N-methyltransferase)

Identifier: 5.2.5.2
Parent bin: Lipid metabolism > glycerolipid biosynthesis > phosphatidylcholine
